Aliivibrio_sp__A26_bc70__testmultiplegenomes_RAST_fbamodel_SEED_model (TheMEMOLab/SalmonMicrobialGenomeAtlas_SMGA): Terpenoid backbone biosynthesis
Organism: Aliivibrio sp.
12 reactions and 10 genes.
The model file names no subsystems; reactions are grouped by the subsystem or pathway that their identifiers have in BiGG, VMH, KEGG or MetaCyc, so a group may be only a fragment of its pathway.

- NADP + 2-C-methyl-D-erythritol4-phosphate <-> NADPH + H+ + 1-deoxy-D-xylulose5-phosphate in the cytosol_0. 1-Deoxy-D-xylulose-5-phosphate isomeroreductase (EC 1.1.1.267), encoded by Aliivibrio_sp._A26_bc70__testmultiplegenomes.RAST.CDS.722.
- 2 NADPH + 2 H+ + HMG-CoA -> 2 NADP + CoA + Mevalonic acid in the cytosol_0. Mevalonate NADP plus oxidoreductase CoA acylating (EC 1.1.1.34), encoded by Aliivibrio_sp._A26_bc70__testmultiplegenomes.RAST.CDS.3882.
- NADH + H+ + 1-Hydroxy-2-methyl-2-butenyl 4-diphosphate -> H2O + NAD + DMAPP in the cytosol_0. 1-hydroxy-2-methyl-2-(E)-butenyl 4-diphosphate reductase (dmpp) (EC 1.17.1.2), encoded by Aliivibrio_sp._A26_bc70__testmultiplegenomes.RAST.CDS.2416.
- Isopentenyldiphosphate <-> DMAPP in the cytosol_0. Isopentenyl-diphosphate delta3-delta2-isomerase (EC 5.3.3.2), encoded by Aliivibrio_sp._A26_bc70__testmultiplegenomes.RAST.CDS.3644 or Aliivibrio_sp._A26_bc70__testmultiplegenomes.RAST.CDS.528.
- Isopentenyldiphosphate + DMAPP -> PPi + H+ + Geranyldiphosphate in the cytosol_0. Dimethylallyl-diphosphate:isopentenyl-diphosphate (EC 2.5.1.1), encoded by Aliivibrio_sp._A26_bc70__testmultiplegenomes.RAST.CDS.2153.
- Isopentenyldiphosphate + Geranyldiphosphate -> PPi + H+ + Farnesyldiphosphate in the cytosol_0. Geranyl-diphosphate:isopentenyl-diphosphate geranyltrans-transferase (EC 2.5.1.10), encoded by Aliivibrio_sp._A26_bc70__testmultiplegenomes.RAST.CDS.2153.
- 5 Isopentenyldiphosphate + Farnesyldiphosphate -> 5 PPi + 5 H+ + Farnesylfarnesylgeraniol in the cytosol_0. 2E 6E farnesyl diphosphate isopentenyl diphosphate farnesyltranstransferase adding 5 isopentenyl units (EC 2.5.1.90), encoded by Aliivibrio_sp._A26_bc70__testmultiplegenomes.RAST.CDS.2616.
- CTP + 2-C-methyl-D-erythritol4-phosphate -> PPi + 4--cytidine5-diphospho-2-C-methyl-D-erythritol in the cytosol_0. CTP: 2-C-Methyl-D-erythritol 4-phosphate cytidylyltransferase (EC 2.7.7.60), encoded by Aliivibrio_sp._A26_bc70__testmultiplegenomes.RAST.CDS.640.
- ATP + 4--cytidine5-diphospho-2-C-methyl-D-erythritol -> ADP + H+ + 2-phospho-4--cytidine5-diphospho-2-C-methyl-D-erythritol in the cytosol_0. ATP 4 Cytidine 5 diphospho 2 C methyl D erythritol 2 phosphotransferase (EC 2.7.1.148), encoded by Aliivibrio_sp._A26_bc70__testmultiplegenomes.RAST.CDS.2098.
- 2-phospho-4--cytidine5-diphospho-2-C-methyl-D-erythritol <-> CMP + 2-C-methyl-D-erythritol2-4-cyclodiphosphate in the cytosol_0. 2 Phospho 4 cytidine 5 diphospho 2 C methyl D erythritol CMP lyase cyclizing (EC 4.6.1.12), encoded by Aliivibrio_sp._A26_bc70__testmultiplegenomes.RAST.CDS.641.
- NADPH + H+ + 1-Hydroxy-2-methyl-2-butenyl 4-diphosphate -> H2O + NADP + Isopentenyldiphosphate in the cytosol_0. isopentenyl-diphosphate:NAD(P)+ oxidoreductase (EC 1.17.1.2), encoded by Aliivibrio_sp._A26_bc70__testmultiplegenomes.RAST.CDS.2416.
- trans,trans,cis-Geranylgeranyl diphosphate + 7 Isopentenyldiphosphate -> 7 H+ + 7 PPi + Bactoprenyl diphosphate in the cytosol_0. 2E 6E farnesyl diphosphate isopentenyl diphosphate cistransferase adding 8 isopentenyl units (EC 2.5.1.31), encoded by unknown gene.

Genes: Aliivibrio_sp._A26_bc70__testmultiplegenomes.RAST.CDS.722, Aliivibrio_sp._A26_bc70__testmultiplegenomes.RAST.CDS.3644, Aliivibrio_sp._A26_bc70__testmultiplegenomes.RAST.CDS.528, Aliivibrio_sp._A26_bc70__testmultiplegenomes.RAST.CDS.3882, Aliivibrio_sp._A26_bc70__testmultiplegenomes.RAST.CDS.641, Aliivibrio_sp._A26_bc70__testmultiplegenomes.RAST.CDS.2098, Aliivibrio_sp._A26_bc70__testmultiplegenomes.RAST.CDS.2416, Aliivibrio_sp._A26_bc70__testmultiplegenomes.RAST.CDS.640, Aliivibrio_sp._A26_bc70__testmultiplegenomes.RAST.CDS.2153, Aliivibrio_sp._A26_bc70__testmultiplegenomes.RAST.CDS.2616